Pathway: Fatty acid biosynthesis - Ochrobactrum quorumnocens
KEGG pathway och00061
Organism: Ochrobactrum quorumnocens (Prokaryotes > Bacteria > Alphaproteobacteria > Ochrobactrum)
Derived from the reference map by orthology, which does not show that the pathway is active here.
Class: Metabolism > Lipid metabolism

Fatty acid biosynthesis, elongation (module M00083, complete in this genome):
1) Acetyl-[acyl-carrier protein] + Malonyl-[acyl-carrier protein] => Acetoacetyl-[acp]. Acetyl-[acyl-carrier protein] + Malonyl-[acyl-carrier protein] <=> Acetoacetyl-[acp] + CO2 + Acyl-carrier protein (R04355, EC 2.3.1.179, 2.3.1.41). Catalysed by 3-oxoacyl-[acyl-carrier-protein] synthase I: CES85_2730; 3-oxoacyl-[acyl-carrier-protein] synthase II: CES85_0915, CES85_0916, CES85_2999, CES85_0519.
2) Acetoacetyl-[acp] <=> (3R)-3-Hydroxybutanoyl-[acyl-carrier protein]. (3R)-3-Hydroxybutanoyl-[acyl-carrier protein] + NADP+ <=> Acetoacetyl-[acp] + NADPH + H+ (R04533, EC 1.1.1.100). Catalysed by 3-oxoacyl-[acyl-carrier protein] reductase: CES85_4721, CES85_5103, CES85_3146, CES85_3737, CES85_2553, CES85_4182, CES85_4421, CES85_4630, CES85_0516, CES85_4352, CES85_5365, CES85_3825, CES85_5105.
3) (3R)-3-Hydroxybutanoyl-[acyl-carrier protein] <=> But-2-enoyl-[acyl-carrier protein]. (3R)-3-Hydroxybutanoyl-[acyl-carrier protein] <=> But-2-enoyl-[acyl-carrier protein] + H2O (R04428, EC 4.2.1.59). Catalysed by 3-hydroxyacyl-[acyl-carrier protein] dehydratase / trans-2-decenoyl-[acyl-carrier protein] isomerase: fabA (CES85_2731); 3-hydroxyacyl-[acyl-carrier-protein] dehydratase: fabZ (CES85_1290).
4) But-2-enoyl-[acyl-carrier protein] <=> Butyryl-[acp]. Butyryl-[acp] + NAD+ <=> But-2-enoyl-[acyl-carrier protein] + NADH + H+ (R04429, EC 1.3.1.9). Catalysed by enoyl-[acyl-carrier protein] reductase I: fabI2 (CES85_0471), CES85_2729. Alternatively: Butyryl-[acp] + NADP+ <=> But-2-enoyl-[acyl-carrier protein] + NADPH + H+ (R04430, EC 1.3.1.10). Catalysed by enoyl-[acyl-carrier protein] reductase I: fabI2, CES85_2729.
5) Butyryl-[acp] + Malonyl-[acyl-carrier protein] => 3-Oxohexanoyl-[acp]. Butyryl-[acp] + Malonyl-[acyl-carrier protein] <=> 3-Oxohexanoyl-[acp] + CO2 + Acyl-carrier protein (R04952, EC 2.3.1.179, 2.3.1.41). Catalysed by 3-oxoacyl-[acyl-carrier-protein] synthase I: CES85_2730; 3-oxoacyl-[acyl-carrier-protein] synthase II: CES85_0915, CES85_0916, CES85_2999, CES85_0519.
6) 3-Oxohexanoyl-[acp] <=> (3R)-3-Hydroxyhexanoyl-[acyl-carrier protein]. (3R)-3-Hydroxyhexanoyl-[acyl-carrier protein] + NADP+ <=> 3-Oxohexanoyl-[acp] + NADPH + H+ (R04953, EC 1.1.1.100). Catalysed by 3-oxoacyl-[acyl-carrier protein] reductase: CES85_4721, CES85_5103, CES85_3146, CES85_3737, CES85_2553, CES85_4182, CES85_4421, CES85_4630, CES85_0516, CES85_4352, CES85_5365, CES85_3825, CES85_5105.
7) (3R)-3-Hydroxyhexanoyl-[acyl-carrier protein] <=> trans-Hex-2-enoyl-[acp]. (3R)-3-Hydroxyhexanoyl-[acyl-carrier protein] <=> trans-Hex-2-enoyl-[acp] + H2O (R04954, EC 4.2.1.59). Catalysed by 3-hydroxyacyl-[acyl-carrier protein] dehydratase / trans-2-decenoyl-[acyl-carrier protein] isomerase: fabA; 3-hydroxyacyl-[acyl-carrier-protein] dehydratase: fabZ.
8) trans-Hex-2-enoyl-[acp] <=> Hexanoyl-[acp]. Hexanoyl-[acp] + NAD+ <=> trans-Hex-2-enoyl-[acp] + NADH + H+ (R04955, EC 1.3.1.9). Catalysed by enoyl-[acyl-carrier protein] reductase I: fabI2, CES85_2729. Alternatively: Hexanoyl-[acp] + NADP+ <=> trans-Hex-2-enoyl-[acp] + NADPH + H+ (R04956, EC 1.3.1.10). Catalysed by enoyl-[acyl-carrier protein] reductase I: fabI2, CES85_2729.
9) Hexanoyl-[acp] + Malonyl-[acyl-carrier protein] => 3-Oxooctanoyl-[acp]. Hexanoyl-[acp] + Malonyl-[acyl-carrier protein] <=> 3-Oxooctanoyl-[acp] + CO2 + Acyl-carrier protein (R04957, EC 2.3.1.179, 2.3.1.41). Catalysed by 3-oxoacyl-[acyl-carrier-protein] synthase I: CES85_2730; 3-oxoacyl-[acyl-carrier-protein] synthase II: CES85_0915, CES85_0916, CES85_2999, CES85_0519.
10) 3-Oxooctanoyl-[acp] <=> (3R)-3-Hydroxyoctanoyl-[acyl-carrier protein]. (3R)-3-Hydroxyoctanoyl-[acyl-carrier protein] + NADP+ <=> 3-Oxooctanoyl-[acp] + NADPH + H+ (R04536, EC 1.1.1.100). Catalysed by 3-oxoacyl-[acyl-carrier protein] reductase: CES85_4721, CES85_5103, CES85_3146, CES85_3737, CES85_2553, CES85_4182, CES85_4421, CES85_4630, CES85_0516, CES85_4352, CES85_5365, CES85_3825, CES85_5105.
11) (3R)-3-Hydroxyoctanoyl-[acyl-carrier protein] <=> trans-Oct-2-enoyl-[acp]. (3R)-3-Hydroxyoctanoyl-[acyl-carrier protein] <=> trans-Oct-2-enoyl-[acp] + H2O (R04537, EC 4.2.1.59). Catalysed by 3-hydroxyacyl-[acyl-carrier protein] dehydratase / trans-2-decenoyl-[acyl-carrier protein] isomerase: fabA; 3-hydroxyacyl-[acyl-carrier-protein] dehydratase: fabZ.
12) trans-Oct-2-enoyl-[acp] <=> Octanoyl-[acp]. Octanoyl-[acp] + NAD+ <=> trans-Oct-2-enoyl-[acp] + NADH + H+ (R04958, EC 1.3.1.9). Catalysed by enoyl-[acyl-carrier protein] reductase I: fabI2, CES85_2729. Alternatively: Octanoyl-[acp] + NADP+ <=> trans-Oct-2-enoyl-[acp] + NADPH + H+ (R04959, EC 1.3.1.10). Catalysed by enoyl-[acyl-carrier protein] reductase I: fabI2, CES85_2729.
13) Octanoyl-[acp] + Malonyl-[acyl-carrier protein] => 3-Oxodecanoyl-[acp]. Octanoyl-[acp] + Malonyl-[acyl-carrier protein] <=> 3-Oxodecanoyl-[acp] + CO2 + Acyl-carrier protein (R04960, EC 2.3.1.179, 2.3.1.41). Catalysed by 3-oxoacyl-[acyl-carrier-protein] synthase I: CES85_2730; 3-oxoacyl-[acyl-carrier-protein] synthase II: CES85_0915, CES85_0916, CES85_2999, CES85_0519.
14) 3-Oxodecanoyl-[acp] <=> (3R)-3-Hydroxydecanoyl-[acyl-carrier protein]. (3R)-3-Hydroxydecanoyl-[acyl-carrier protein] + NADP+ <=> 3-Oxodecanoyl-[acp] + NADPH (R04534, EC 1.1.1.100). Catalysed by 3-oxoacyl-[acyl-carrier protein] reductase: CES85_4721, CES85_5103, CES85_3146, CES85_3737, CES85_2553, CES85_4182, CES85_4421, CES85_4630, CES85_0516, CES85_4352, CES85_5365, CES85_3825, CES85_5105.
15) (3R)-3-Hydroxydecanoyl-[acyl-carrier protein] <=> trans-Dec-2-enoyl-[acp]. (3R)-3-Hydroxydecanoyl-[acyl-carrier protein] <=> trans-Dec-2-enoyl-[acp] + H2O (R04535, EC 4.2.1.59). Catalysed by 3-hydroxyacyl-[acyl-carrier protein] dehydratase / trans-2-decenoyl-[acyl-carrier protein] isomerase: fabA; 3-hydroxyacyl-[acyl-carrier-protein] dehydratase: fabZ.
16) trans-Dec-2-enoyl-[acp] <=> Decanoyl-[acp]. Decanoyl-[acp] + NAD+ <=> trans-Dec-2-enoyl-[acp] + NADH + H+ (R04961, EC 1.3.1.9). Catalysed by enoyl-[acyl-carrier protein] reductase I: fabI2, CES85_2729. Alternatively: Decanoyl-[acp] + NADP+ <=> trans-Dec-2-enoyl-[acp] + NADPH + H+ (R04962, EC 1.3.1.10). Catalysed by enoyl-[acyl-carrier protein] reductase I: fabI2, CES85_2729.
17) Decanoyl-[acp] + Malonyl-[acyl-carrier protein] => 3-Oxododecanoyl-[acp]. Decanoyl-[acp] + Malonyl-[acyl-carrier protein] <=> 3-Oxododecanoyl-[acp] + CO2 + Acyl-carrier protein (R04963, EC 2.3.1.179, 2.3.1.41). Catalysed by 3-oxoacyl-[acyl-carrier-protein] synthase I: CES85_2730; 3-oxoacyl-[acyl-carrier-protein] synthase II: CES85_0915, CES85_0916, CES85_2999, CES85_0519.
18) 3-Oxododecanoyl-[acp] <=> (3R)-3-Hydroxydodecanoyl-[acyl-carrier protein]. (3R)-3-Hydroxydodecanoyl-[acyl-carrier protein] + NADP+ <=> 3-Oxododecanoyl-[acp] + NADPH + H+ (R04964, EC 1.1.1.100). Catalysed by 3-oxoacyl-[acyl-carrier protein] reductase: CES85_4721, CES85_5103, CES85_3146, CES85_3737, CES85_2553, CES85_4182, CES85_4421, CES85_4630, CES85_0516, CES85_4352, CES85_5365, CES85_3825, CES85_5105.
19) (3R)-3-Hydroxydodecanoyl-[acyl-carrier protein] <=> trans-Dodec-2-enoyl-[acp]. (3R)-3-Hydroxydodecanoyl-[acyl-carrier protein] <=> trans-Dodec-2-enoyl-[acp] + H2O (R04965, EC 4.2.1.59). Catalysed by 3-hydroxyacyl-[acyl-carrier protein] dehydratase / trans-2-decenoyl-[acyl-carrier protein] isomerase: fabA; 3-hydroxyacyl-[acyl-carrier-protein] dehydratase: fabZ.
20) trans-Dodec-2-enoyl-[acp] <=> Dodecanoyl-[acyl-carrier protein]. Dodecanoyl-[acyl-carrier protein] + NAD+ <=> trans-Dodec-2-enoyl-[acp] + NADH + H+ (R04724, EC 1.3.1.9). Catalysed by enoyl-[acyl-carrier protein] reductase I: fabI2, CES85_2729. Alternatively: Dodecanoyl-[acyl-carrier protein] + NADP+ <=> trans-Dodec-2-enoyl-[acp] + NADPH + H+ (R04725, EC 1.3.1.10). Catalysed by enoyl-[acyl-carrier protein] reductase I: fabI2, CES85_2729.
21) Dodecanoyl-[acyl-carrier protein] + Malonyl-[acyl-carrier protein] => 3-Oxotetradecanoyl-[acp]. Dodecanoyl-[acyl-carrier protein] + Malonyl-[acyl-carrier protein] <=> 3-Oxotetradecanoyl-[acp] + CO2 + Acyl-carrier protein (R04726, EC 2.3.1.179, 2.3.1.41). Catalysed by 3-oxoacyl-[acyl-carrier-protein] synthase I: CES85_2730; 3-oxoacyl-[acyl-carrier-protein] synthase II: CES85_0915, CES85_0916, CES85_2999, CES85_0519.
22) 3-Oxotetradecanoyl-[acp] <=> (3R)-3-Hydroxytetradecanoyl-[acyl-carrier protein]. (3R)-3-Hydroxytetradecanoyl-[acyl-carrier protein] + NADP+ <=> 3-Oxotetradecanoyl-[acp] + NADPH + H+ (R04566, EC 1.1.1.100). Catalysed by 3-oxoacyl-[acyl-carrier protein] reductase: CES85_4721, CES85_5103, CES85_3146, CES85_3737, CES85_2553, CES85_4182, CES85_4421, CES85_4630, CES85_0516, CES85_4352, CES85_5365, CES85_3825, CES85_5105.
23) (3R)-3-Hydroxytetradecanoyl-[acyl-carrier protein] <=> trans-Tetradec-2-enoyl-[acp]. (3R)-3-Hydroxytetradecanoyl-[acyl-carrier protein] <=> trans-Tetradec-2-enoyl-[acp] + H2O (R04568, EC 4.2.1.59). Catalysed by 3-hydroxyacyl-[acyl-carrier protein] dehydratase / trans-2-decenoyl-[acyl-carrier protein] isomerase: fabA; 3-hydroxyacyl-[acyl-carrier-protein] dehydratase: fabZ.
24) trans-Tetradec-2-enoyl-[acp] <=> Tetradecanoyl-[acp]. Tetradecanoyl-[acp] + NAD+ <=> trans-Tetradec-2-enoyl-[acp] + NADH + H+ (R04966, EC 1.3.1.9). Catalysed by enoyl-[acyl-carrier protein] reductase I: fabI2, CES85_2729. Alternatively: Tetradecanoyl-[acp] + NADP+ <=> trans-Tetradec-2-enoyl-[acp] + NADPH + H+ (R04967, EC 1.3.1.10). Catalysed by enoyl-[acyl-carrier protein] reductase I: fabI2, CES85_2729.
25) Tetradecanoyl-[acp] + Malonyl-[acyl-carrier protein] => 3-Oxohexadecanoyl-[acp]. Tetradecanoyl-[acp] + Malonyl-[acyl-carrier protein] <=> 3-Oxohexadecanoyl-[acp] + CO2 + Acyl-carrier protein (R04968, EC 2.3.1.179, 2.3.1.41). Catalysed by 3-oxoacyl-[acyl-carrier-protein] synthase I: CES85_2730; 3-oxoacyl-[acyl-carrier-protein] synthase II: CES85_0915, CES85_0916, CES85_2999, CES85_0519.
26) 3-Oxohexadecanoyl-[acp] <=> (3R)-3-Hydroxypalmitoyl-[acyl-carrier protein]. (3R)-3-Hydroxypalmitoyl-[acyl-carrier protein] + NADP+ <=> 3-Oxohexadecanoyl-[acp] + NADPH + H+ (R04543, EC 1.1.1.100). Catalysed by 3-oxoacyl-[acyl-carrier protein] reductase: CES85_4721, CES85_5103, CES85_3146, CES85_3737, CES85_2553, CES85_4182, CES85_4421, CES85_4630, CES85_0516, CES85_4352, CES85_5365, CES85_3825, CES85_5105.
27) (3R)-3-Hydroxypalmitoyl-[acyl-carrier protein] <=> trans-Hexadec-2-enoyl-[acp]. (3R)-3-Hydroxypalmitoyl-[acyl-carrier protein] <=> trans-Hexadec-2-enoyl-[acp] + H2O (R04544, EC 4.2.1.59). Catalysed by 3-hydroxyacyl-[acyl-carrier protein] dehydratase / trans-2-decenoyl-[acyl-carrier protein] isomerase: fabA; 3-hydroxyacyl-[acyl-carrier-protein] dehydratase: fabZ.
28) trans-Hexadec-2-enoyl-[acp] <=> Hexadecanoyl-[acp]. Hexadecanoyl-[acp] + NAD+ <=> trans-Hexadec-2-enoyl-[acp] + NADH + H+ (R04969, EC 1.3.1.9). Catalysed by enoyl-[acyl-carrier protein] reductase I: fabI2, CES85_2729. Alternatively: Hexadecanoyl-[acp] + NADP+ <=> trans-Hexadec-2-enoyl-[acp] + NADPH + H+ (R04970, EC 1.3.1.10). Catalysed by enoyl-[acyl-carrier protein] reductase I: fabI2, CES85_2729.

Fatty acid biosynthesis, initiation (module M00082, complete in this genome):
1) Acetyl-CoA <=> Malonyl-CoA. ATP + Acetyl-CoA + HCO3- <=> ADP + Orthophosphate + Malonyl-CoA (R00742, EC 6.4.1.2). Catalysed by acetyl-CoA carboxylase, biotin carboxylase subunit: accC (CES85_0977); acetyl-CoA carboxylase carboxyl transferase subunit alpha: accA (CES85_2542); acetyl-CoA carboxylase carboxyl transferase subunit beta: accD (CES85_2651); acetyl-CoA carboxylase biotin carboxyl carrier protein: accB (CES85_0978); acetyl-CoA/propionyl-CoA/long-chain acyl-CoA carboxylase, biotin carboxylase, biotin carboxyl carrier protein: CES85_3332.
2) Malonyl-CoA => Malonyl-[acyl-carrier protein]. Malonyl-CoA + Acyl-carrier protein <=> CoA + Malonyl-[acyl-carrier protein] (R01626, EC 2.3.1.39). Catalysed by [acyl-carrier-protein] S-malonyltransferase: fabD (CES85_0515).
3) From the substrate of step 1: Acetyl-CoA => Acetyl-[acyl-carrier protein]. Reaction R01624. No gene is listed for this step.
4) Acetyl-[acyl-carrier protein] + Malonyl-[acyl-carrier protein] => Acetoacetyl-[acp]. Reaction R04355 (CES85_2730, CES85_0915, CES85_0916, CES85_2999, CES85_0519), as in step 1 of module M00083.
Alternative to steps 3-4: Acetyl-CoA + Malonyl-[acyl-carrier protein] => Acetoacetyl-[acp]. Acetyl-CoA + Malonyl-[acyl-carrier protein] <=> Acetoacetyl-[acp] + CoA + CO2 (R10707, EC 2.3.1.180). Catalysed by 3-oxoacyl-[acyl-carrier-protein] synthase III: CES85_2849, fabH (CES85_0811).

Further reactions:
Hexadecanoic acid => Palmitoyl-CoA. ATP + Hexadecanoic acid + CoA <=> AMP + Palmitoyl-CoA + Diphosphate (R01280, EC 6.2.1.3). Catalysed by long-chain-fatty-acid---CoA ligase: CES85_0317.
Acyl-[acyl-carrier protein] + Malonyl-[acyl-carrier protein] => 3-Oxoacyl-[acyl-carrier protein]. Acyl-[acyl-carrier protein] + Malonyl-[acyl-carrier protein] <=> 3-Oxoacyl-[acyl-carrier protein] + CO2 + Acyl-carrier protein (R02768, EC 2.3.1.179, 2.3.1.41). Catalysed by 3-oxoacyl-[acyl-carrier-protein] synthase I: CES85_2730; 3-oxoacyl-[acyl-carrier-protein] synthase II: CES85_0915, CES85_0916, CES85_2999, CES85_0519.
3-Oxoacyl-[acyl-carrier protein] <=> (3R)-3-Hydroxyacyl-[acyl-carrier protein]. (3R)-3-Hydroxyacyl-[acyl-carrier protein] + NADP+ <=> 3-Oxoacyl-[acyl-carrier protein] + NADPH + H+ (R02767, EC 1.1.1.100). Catalysed by 3-oxoacyl-[acyl-carrier protein] reductase: CES85_4721, CES85_5103, CES85_3146, CES85_3737, CES85_2553, CES85_4182, CES85_4421, CES85_4630, CES85_0516, CES85_4352, CES85_5365, CES85_3825, CES85_5105.
(3R)-3-Hydroxyacyl-[acyl-carrier protein] <=> trans-2,3-Dehydroacyl-[acyl-carrier protein]. (3R)-3-Hydroxyacyl-[acyl-carrier protein] <=> trans-2,3-Dehydroacyl-[acyl-carrier protein] + H2O (R10208, EC 4.2.1.59). Catalysed by 3-hydroxyacyl-[acyl-carrier protein] dehydratase / trans-2-decenoyl-[acyl-carrier protein] isomerase: fabA; 3-hydroxyacyl-[acyl-carrier-protein] dehydratase: fabZ.
trans-2,3-Dehydroacyl-[acyl-carrier protein] <=> Acyl-[acyl-carrier protein]. Acyl-[acyl-carrier protein] + NAD+ <=> trans-2,3-Dehydroacyl-[acyl-carrier protein] + NADH + H+ (R01403, EC 1.3.1.9). Catalysed by enoyl-[acyl-carrier protein] reductase I: fabI2, CES85_2729.
trans-2,3-Dehydroacyl-[acyl-carrier protein] <=> Acyl-[acyl-carrier protein]. Acyl-[acyl-carrier protein] + NADP+ <=> trans-2,3-Dehydroacyl-[acyl-carrier protein] + NADPH + H+ (R01404, EC 1.3.1.10). Catalysed by enoyl-[acyl-carrier protein] reductase I: fabI2, CES85_2729.
Hexadecanoyl-[acp] + Malonyl-[acyl-carrier protein] => 3-Oxostearoyl-[acp]. Hexadecanoyl-[acp] + Malonyl-[acyl-carrier protein] <=> 3-Oxostearoyl-[acp] + Acyl-carrier protein + CO2 (R07762, EC 2.3.1.179, 2.3.1.41). Catalysed by 3-oxoacyl-[acyl-carrier-protein] synthase I: CES85_2730; 3-oxoacyl-[acyl-carrier-protein] synthase II: CES85_0915, CES85_0916, CES85_2999, CES85_0519.
3-Oxostearoyl-[acp] <=> (3R)-3-Hydroxyoctadecanoyl-[acyl-carrier protein]. 3-Oxostearoyl-[acp] + NADPH + H+ <=> (3R)-3-Hydroxyoctadecanoyl-[acyl-carrier protein] + NADP+ (R07763, EC 1.1.1.100). Catalysed by 3-oxoacyl-[acyl-carrier protein] reductase: CES85_4721, CES85_5103, CES85_3146, CES85_3737, CES85_2553, CES85_4182, CES85_4421, CES85_4630, CES85_0516, CES85_4352, CES85_5365, CES85_3825, CES85_5105.
(3R)-3-Hydroxyoctadecanoyl-[acyl-carrier protein] <=> (2E)-Octadecenoyl-[acp]. (3R)-3-Hydroxyoctadecanoyl-[acyl-carrier protein] <=> (2E)-Octadecenoyl-[acp] + H2O (R07764, EC 2.3.1.-, 4.2.1.-). Catalysed by 3-hydroxyacyl-[acyl-carrier-protein] dehydratase: fabZ.
(2E)-Octadecenoyl-[acp] <=> Octadecanoyl-[acyl-carrier protein]. (2E)-Octadecenoyl-[acp] + NADH + H+ <=> Octadecanoyl-[acyl-carrier protein] + NAD+ (R07765, EC 1.3.1.9). Catalysed by enoyl-[acyl-carrier protein] reductase I: fabI2, CES85_2729.
trans-Dec-2-enoyl-[acp] <=> cis-Dec-3-enoyl-[acp] (R07639, EC 5.3.3.14). Catalysed by 3-hydroxyacyl-[acyl-carrier protein] dehydratase / trans-2-decenoyl-[acyl-carrier protein] isomerase: fabA.
Long-chain fatty acid => Long-chain acyl-CoA. ATP + Long-chain fatty acid + CoA <=> AMP + Diphosphate + Long-chain acyl-CoA (R00390, EC 6.2.1.3). Catalysed by long-chain-fatty-acid---CoA ligase: CES85_0317.

Compounds on the reference map, across all species:
Acetyl-CoA; Malonyl-CoA; Palmitoyl-CoA; Acyl-[acyl-carrier protein]; Acyl-carrier protein; Hexadecanoic acid; Malonate; Long-chain fatty acid; 3-Oxoacyl-[acyl-carrier protein]; trans-2,3-Dehydroacyl-[acyl-carrier protein]; (9Z)-Octadecenoic acid; Oleoyl-[acyl-carrier protein]; Malonyl-[acyl-carrier protein]; (3R)-3-Hydroxyacyl-[acyl-carrier protein]; Octadecanoic acid; Decanoic acid; Dodecanoic acid; Long-chain acyl-CoA; Acetyl-[acyl-carrier protein]; Octadecanoyl-[acyl-carrier protein]; cis-Dec-3-enoyl-[acp]; But-2-enoyl-[acyl-carrier protein]; (3R)-3-Hydroxybutanoyl-[acyl-carrier protein]; (3R)-3-Hydroxydecanoyl-[acyl-carrier protein]; (3R)-3-Hydroxyoctanoyl-[acyl-carrier protein]; (3R)-3-Hydroxypalmitoyl-[acyl-carrier protein]; (3R)-3-Hydroxytetradecanoyl-[acyl-carrier protein]; Dodecanoyl-[acyl-carrier protein]; Acetoacetyl-[acp]; Butyryl-[acp]; 3-Oxohexanoyl-[acp]; (3R)-3-Hydroxyhexanoyl-[acyl-carrier protein]; trans-Hex-2-enoyl-[acp]; Hexanoyl-[acp]; 3-Oxooctanoyl-[acp]; trans-Oct-2-enoyl-[acp]; Octanoyl-[acp]; 3-Oxodecanoyl-[acp]; trans-Dec-2-enoyl-[acp]; Decanoyl-[acp]; 3-Oxododecanoyl-[acp]; (3R)-3-Hydroxydodecanoyl-[acyl-carrier protein]; trans-Dodec-2-enoyl-[acp]; 3-Oxotetradecanoyl-[acp]; trans-Tetradec-2-enoyl-[acp]; Tetradecanoyl-[acp]; 3-Oxohexadecanoyl-[acp]; trans-Hexadec-2-enoyl-[acp]; Hexadecanoyl-[acp]; Octanoic acid; Tetradecanoic acid; (9Z)-Hexadecenoic acid; 3-Oxostearoyl-[acp]; (3R)-3-Hydroxyoctadecanoyl-[acyl-carrier protein]; (2E)-Octadecenoyl-[acp]; Hexadecenoyl-[acyl-carrier protein]; Long-chain acyl-[acyl-carrier protein]; n-7 Unsaturated acyl-[acyl-carrier protein]

Modules complete in this genome:
beta-Oxidation, acyl-CoA synthesis (M00086)
Fatty acid biosynthesis, initiation (M00082)
Fatty acid biosynthesis, elongation (M00083)

Related pathways:
Citrate cycle (TCA cycle); Fatty acid degradation; beta-Alanine metabolism; Glycerolipid metabolism; Glycerophospholipid metabolism; Pyruvate metabolism; Lipoic acid metabolism
